Organism: Methylobacterium symbioticum. Proteins placed by automatic annotation (unreviewed entries).

Sub-pathway: malonyl-CoA from acetyl-CoA
Step 1 of 1: biotin carboxylase (EC 6.3.4.14). Genes: accC (MET9862_01014, A0A509E865)
  N(6)-biotinyl-L-lysyl-[protein] + hydrogencarbonate + ATP = N(6)-carboxybiotinyl-L-lysyl-[protein] + ADP + phosphate + H(+) [RHEA:13501]
Step 1 of 1: acetyl-CoA carboxytransferase (EC 2.1.3.15). Genes: accA (MET9862_02069, A0A509EB76), accD (MET9862_04590, A0A509EHW2)
  N(6)-carboxybiotinyl-L-lysyl-[protein] + acetyl-CoA = N(6)-biotinyl-L-lysyl-[protein] + malonyl-CoA [RHEA:54728]

Pathway: malonyl-CoA biosynthesis (lipid metabolism) in Methylobacterium symbioticum.
